# Multi-process regulation > phosphatidylinositol and inositol phosphate system > biosynthesis

Organism: Physcomitrium patens
Source: MapMan bin assignment (MapMan store resource 542)

Multi-process regulation > phosphatidylinositol and inositol phosphate system > biosynthesis > phosphatidylinositol synthase (PIS) (3):
pp3c4_10100v3.1, pp3c10_9870v3.1, pp3c3_18340v3.1

Multi-process regulation > phosphatidylinositol and inositol phosphate system > biosynthesis > lyso-phosphatidylinositol acyltransferase (LPIAT) (1):
pp3c12_540v3.1

Multi-process regulation > phosphatidylinositol and inositol phosphate system > biosynthesis > myo-inositol-1-phosphate synthase (MIPS) (2):
- pp3c4_1020v3.1
- pp3c3_30990v3.1

Multi-process regulation > phosphatidylinositol and inositol phosphate system > biosynthesis > phosphatidylinositol kinase activities (17):
- pp3c7_5880v3.1
- pp3c10_7770v3.1
- pp3c15_16610v3.1
- pp3c6_11330v3.1
- pp3c10_8910v3.1
- pp3c22_1940v3.1
- pp3c9_16810v3.1
- pp3c5_19540v3.1
- pp3c11_21220v3.1
- pp3c22_16130v3.1
- pp3c10_300v3.1
- pp3c5_11330v3.1
- pp3c1_38570v3.1
- pp3c2_3430v3.1
- pp3c2_21670v3.1
- pp3c3_15340v3.1
- pp3c10_12670v3.1

Multi-process regulation > phosphatidylinositol and inositol phosphate system > biosynthesis > inositol phosphate kinase activities (12):
pp3c1_36100v3.1, pp3c19_5330v3.1, pp3c14_17850v3.1, pp3c3_34460v3.1, pp3c12_23160v3.1, pp3c10_14490v3.1, pp3c2_26170v3.1, pp3c22_930v3.1, pp3c9_13950v3.1, pp3c12_17000v3.1, pp3c11_15230v3.1, pp3c12_13560v3.1

Identifier: 27.6.1
Parent bin: Multi-process regulation > phosphatidylinositol and inositol phosphate system
Child terms with annotated genes: Multi-process regulation > phosphatidylinositol and inositol phosphate system > biosynthesis > phosphatidylinositol synthase (PIS) (3); Multi-process regulation > phosphatidylinositol and inositol phosphate system > biosynthesis > lyso-phosphatidylinositol acyltransferase (LPIAT) (1); Multi-process regulation > phosphatidylinositol and inositol phosphate system > biosynthesis > myo-inositol-1-phosphate synthase (MIPS) (2); Multi-process regulation > phosphatidylinositol and inositol phosphate system > biosynthesis > phosphatidylinositol kinase activities (17); Multi-process regulation > phosphatidylinositol and inositol phosphate system > biosynthesis > inositol phosphate kinase activities (12)
